Purine metabolism in Pyrodictium delaneyi
Subsystem of KBase model GCF_001412615.1, a genome-scale metabolic model of Pyrodictium delaneyi. It holds 36 reactions and 27 genes.
The model file names no subsystems; reactions are grouped by the subsystem or pathway that their identifiers have in BiGG, VMH, KEGG or MetaCyc, so a group may be only a fragment of its pathway.

reaction | equation | compartment | EC | gene rule | PMID
inosine:phosphate alpha-D-ribosyltransferase | Phosphate + Inosine ⇌ HYXN + Ribose 1-phosphate | cytosol | 2.4.2.1, 2.4.2.15 | Pyrde_RS08380 | -
Deoxyinosine:orthophosphate ribosyltransferase | Phosphate + Deoxyinosine ⇌ HYXN + deoxyribose-1-phosphate | cytosol | 2.4.2.1, 2.4.2.4 | Pyrde_RS08380 | -
Deoxyadenosine:orthophosphate ribosyltransferase | Phosphate + Deoxyadenosine ⇌ Adenine + deoxyribose-1-phosphate | cytosol | 2.4.2.1 | Pyrde_RS08380 | -
Adenosine:phosphate alpha-D-ribosyltransferase | Phosphate + Adenosine ⇌ Adenine + Ribose 1-phosphate | cytosol | 2.4.2.1 | Pyrde_RS08380 | -
guanosine:phosphate alpha-D-ribosyltransferase | Phosphate + Guanosine ⇌ Guanine + Ribose 1-phosphate | cytosol | 2.4.2.1, 2.4.2.15 | Pyrde_RS08380 | -
GMP:diphosphate 5-phospho-alpha-D-ribosyltransferase | PRPP + Guanine → PPi + H+ + GMP | cytosol | 2.4.2.22, 2.4.2.7, 2.4.2.8 | Pyrde_RS00285 and Pyrde_RS03195 | -
ATP:guanosine 5'-phosphotransferase | ADP + H+ + GMP → ATP + Guanosine | cytosol | 2.7.1.73 | - | -
Deoxyguanosine:orthophosphate ribosyltransferase | Phosphate + Deoxyguanosine ⇌ Guanine + deoxyribose-1-phosphate | cytosol | 2.4.2.1, 2.4.2.4 | Pyrde_RS08380 | -
Xanthosine:orthophosphate ribosyltransferase | Phosphate + Xanthosine ⇌ XAN + Ribose 1-phosphate | cytosol | 2.4.2.-, 2.4.2.1 | Pyrde_RS08380 | -
XMP:pyrophosphate phosphoribosyltransferase | PRPP + XAN → PPi + H+ + XMP | cytosol | 2.4.2.22, 2.4.2.8 | Pyrde_RS03195 and Pyrde_RS00285 | -
Xanthosine-5'-phosphate:L-glutamine amido-ligase (AMP-forming) | H2O + ATP + L-Glutamine + XMP → PPi + AMP + L-Glutamate + 3 H+ + GMP | cytosol | 6.3.5.2 | guaA [Pyrde_RS00750] | -
IMP:NAD+ oxidoreductase | H2O + NAD + IMP ⇌ NADH + H+ + XMP | cytosol | 1.1.1.205 | Pyrde_RS04080 and Pyrde_RS03415 and guaB [Pyrde_RS00755] | -
1-(5-Phospho-D-ribosyl)-5-amino-4-imidazolecarboxylate carboxy-lyase | H+ + 5'-Phosphoribosyl-4-carboxy-5-aminoimidazole ⇌ CO2 + AIR | cytosol | 4.1.1.21 | purE [Pyrde_RS04095] or purE [Pyrde_RS04095] | -
2-(Formamido)-N1-(5-phosphoribosyl)acetamidine cyclo-ligase (ADP-forming) | ATP + 5'-Phosphoribosylformylglycinamidine ⇌ ADP + Phosphate + H+ + AIR | cytosol | 6.3.3.1 | Pyrde_RS07240 | -
2'-Deoxyguanosine 5'-triphosphate:oxydized-thioredoxin 2'-oxidoreductase | GTP + trdrd → H2O + dGTP + trdox | cytosol | 1.17.4.2 | Pyrde_RS03770 | -
dGTP triphosphohydrolase | H2O + dGTP ⇌ Deoxyguanosine + Triphosphate | cytosol | 3.1.5.1 | Pyrde_RS06530 | -
ATP:dGDP phosphotransferase | ATP + dGDP ⇌ ADP + dGTP | cytosol | 2.7.4.6 | ndk [Pyrde_RS10150] | -
rxn04457 | 5-Hydroxy-2-oxo-4-ureido-2,5-dihydro-1H-imidazole-5-carboxylate → CO2 + (R)-Allantoin | cytosol | - | - | -
5-phosphoribosylamine:diphosphate phospho-alpha-D-ribosyltransferase (glutamate-amidating) | H2O + L-Glutamine + PRPP → PPi + L-Glutamate + H+ + 5-Phosphoribosylamine | cytosol | 2.4.2.14 | Pyrde_RS07260 and purF [Pyrde_RS07265] | -
5-Phospho-D-ribosylamine:glycine ligase (ADP-forming) | ATP + Glycine + 5-Phosphoribosylamine → ADP + Phosphate + H+ + GAR | cytosol | 6.3.4.13 | purD [Pyrde_RS07255] | -
ATP:GDP phosphotransferase | ATP + GDP ⇌ ADP + GTP | cytosol | 2.7.4.6 | ndk [Pyrde_RS10150] | -
IMP:L-aspartate ligase (GDP-forming) | GTP + L-Aspartate + IMP → Phosphate + GDP + 2 H+ + Adenylosuccinate | cytosol | 6.3.4.4 | Pyrde_RS04050 | -
N6-(1,2-dicarboxyethyl)AMP AMP-lyase (fumarate-forming) | Adenylosuccinate ⇌ AMP + Fumarate | cytosol | 4.3.2.2 | purB [Pyrde_RS04040] | -
1-(5'-Phosphoribosyl)-5-amino-4-(N-succinocarboxamide)-imidazole AMP-lyase | SAICAR ⇌ H+ + Fumarate + AICAR | cytosol | 4.3.2.2 | purB [Pyrde_RS04040] | -
10-Formyltetrahydrofolate:5'-phosphoribosyl-5-amino-4-imidazolecarboxamide formyltransferase | 10-Formyltetrahydrofolate + AICAR → Tetrahydrofolate + FAICAR | cytosol | 2.1.2.3 | - | -
IMP 1,2-hydrolase (decyclizing) | H2O + IMP ⇌ FAICAR | cytosol | 2.1.2.3, 3.5.4.10 | Pyrde_RS01465 | -
1-(5-Phosphoribosyl)-5-amino-4-carboxyimidazole:L-aspartate ligase (ADP-forming) | ATP + L-Aspartate + 5'-Phosphoribosyl-4-carboxy-5-aminoimidazole → ADP + Phosphate + H+ + SAICAR | cytosol | 6.3.2.6 | Pyrde_RS07285 | -
ATP:IDP phosphotransferase | ATP + IDP ⇌ ADP + ITP | cytosol | 2.7.4.6 | ndk [Pyrde_RS10150] | -
ADPribose ribophosphohydrolase | H2O + ADPribose → AMP + 2 H+ + ribose-5-phosphate | cytosol | 3.6.1.-, 3.6.1.13, 3.6.1.21 | Pyrde_RS07390 | -
ATP:sulfate adenylyltransferase | ATP + Sulfate ⇌ PPi + APS | cytosol | 2.7.7.4 | sat [Pyrde_RS09885] | -
ATP:adenylylsulfate 3'-phosphotransferase | ATP + APS ⇌ ADP + 3-phosphoadenylylsulfate + H+ | cytosol | 2.7.1.25 | cysC [Pyrde_RS09900] | -
ATP diphosphate-lyase (cyclizing; 3',5'-cyclic-AMP-forming) | ATP → PPi + H+ + cAMP | cytosol | 4.6.1.1 | (cyaB [Pyrde_RS04070] and Pyrde_RS04930) or (cyaB [Pyrde_RS04070] and Pyrde_RS04930) | -
5'-Phosphoribosylformylglycinamide:L-glutamine amido-ligase (ADP-forming) | H2O + ATP + L-Glutamine + N-Formyl-GAR → ADP + Phosphate + L-Glutamate + H+ + 5'-Phosphoribosylformylglycinamidine | cytosol | 6.3.5.3 | purL [Pyrde_RS07270] and purQ [Pyrde_RS07275] | -
ATP:carbamate phosphotransferase | ATP + CO2 + NH3 ⇌ ADP + 2 H+ + Carbamoylphosphate | cytosol | 2.7.2.2 | arcC [Pyrde_RS09235] | -
2'-Deoxyadenosine 5'-triphosphate:oxydized-thioredoxin 2'-oxidoreductase | ATP + trdrd → H2O + dATP + trdox | cytosol | 1.17.4.2 | Pyrde_RS03770 | -
ATP:dADP phosphotransferase | ATP + dADP ⇌ ADP + dATP | cytosol | 2.7.4.6 | ndk [Pyrde_RS10150] | -

Genes: Pyrde_RS08380, purB, cysC, purE, guaA, Pyrde_RS03770, Pyrde_RS07260, purF, ndk, Pyrde_RS04050, Pyrde_RS06530, Pyrde_RS00285, Pyrde_RS03195, Pyrde_RS07285, Pyrde_RS01465, Pyrde_RS07390, purD, sat, cyaB, Pyrde_RS04930, Pyrde_RS07240, Pyrde_RS04080, Pyrde_RS03415, guaB, purL, purQ, arcC